# beta-Lactam resistance - Paraburkholderia terrae
KEGG pathway pter01501
Organism: Paraburkholderia terrae (Prokaryotes > Bacteria > Betaproteobacteria > Paraburkholderia)
Genes are placed on KEGG's reference pathway by orthology. The organism may not use every step.
Class: Human Diseases > Drug resistance: antimicrobial

## Interactions and regulation (reference wiring, genes placed by orthology)
Key: -> activation, -| inhibition, => induced expression, =| repressed expression, --- binding, -+- dissociation, ..> indirect effect, -/- lost interaction, ... state change.
UDPMurNAc(oyl-L-Ala-D-gamma-Glu-L-Lys-D-Ala-D-Ala) -| C2L65_07365 [ampR]
C2L65_07365 [ampR] =| C2L65_07375 [ampC]
C2L65_21490 [ompU] -> beta-Lactam antibiotics
beta-Lactam antibiotics -| C2L65_38215 [mrcA] group (C2L65_38215 [mrcA], C2L65_06715 [mrcA], C2L65_28060 [mrcA], C2L65_14490 [mrcA]); mrdA; C2L65_27440 [ftsI]/C2L65_13830 [ftsI]; the complex of C2L65_02415 [acrB] group (C2L65_02415 [acrB], C2L65_22315 [acrB], C2L65_12430 [acrB], C2L65_03415 [acrB], C2L65_31145 [acrB], C2L65_41485 [acrB]) + C2L65_02410 [acrA] group (C2L65_02410 [acrA], C2L65_22320 [acrA], C2L65_12425 [acrA], C2L65_03410 [acrA], C2L65_31140 [acrA], C2L65_41490 [acrA], C2L65_41675 [acrA]) + C2L65_25030 [tolC] group (C2L65_25030 [tolC], C2L65_02420 [oprM], C2L65_22310 [oprM], C2L65_03420 [oprM], C2L65_41480 [oprM])
beta-Lactam antibiotics -> C2L65_00280 [ampG]; oppB group (oppB, oppD, C2L65_17910 [oppA], C2L65_17900 [oppC], C2L65_17890 [oppF]) (indirect effect)
oppB group -> C2L65_04495 [nagZ] (indirect effect)
C2L65_00280 [ampG] -> C2L65_04495 [nagZ] (indirect effect)
C2L65_04495 [nagZ] -| C2L65_07365 [ampR] (indirect effect)
C2L65_07375 [ampC] -| beta-Lactam antibiotics
C2L65_07370 [penP]/C2L65_11630 [penP] -| beta-Lactam antibiotics

## Genes
C2L65_21490: porin [K08720]
C2L65_00280: MFS transporter [K08218]
C2L65_04495: beta-N-acetylhexosaminidase [K01207; EC 3.2.1.52]
C2L65_07365: transcriptional regulator GcvA [K17850]
C2L65_07375: class C beta-lactamase [K01467; EC 3.5.2.6]
C2L65_17910: peptide ABC transporter substrate-binding protein [K15580]
oppB (C2L65_17905): oligopeptide transporter permease [K15581]
C2L65_17900: peptide ABC transporter permease [K15582]
oppD (C2L65_17895): ABC transporter ATP-binding protein [K15583]
C2L65_17890: ABC transporter ATP-binding protein [K10823]
C2L65_07370: class A beta-lactamase [K17836; EC 3.5.2.6]
C2L65_11630: class A beta-lactamase [K17836; EC 3.5.2.6]
C2L65_02410: efflux RND transporter periplasmic adaptor subunit [K03585]
C2L65_22320: efflux transporter periplasmic adaptor subunit [K03585]
C2L65_12425: MexH family multidrug efflux RND transporter periplasmic adaptor subunit [K03585]
C2L65_03410: efflux transporter periplasmic adaptor subunit [K03585]
C2L65_31140: efflux RND transporter periplasmic adaptor subunit [K03585]
C2L65_41490: MexE family multidrug efflux RND transporter periplasmic adaptor subunit [K03585]
C2L65_41675: efflux RND transporter periplasmic adaptor subunit [K03585]
C2L65_02415: multidrug efflux RND transporter permease subunit [K18138]
C2L65_22315: hydrophobe/amphiphile efflux-1 family RND transporter [K18138]
C2L65_12430: multidrug efflux protein [K18138]
C2L65_03415: hydrophobe/amphiphile efflux-1 family RND transporter [K18138]
C2L65_31145: hydrophobe/amphiphile efflux-1 family RND transporter [K18138]
C2L65_41485: multidrug efflux RND transporter permease subunit [K18138]
C2L65_02420: multidrug transporter [K18139]
C2L65_22310: RND transporter [K18139]
C2L65_03420: RND transporter [K18139]
C2L65_41480: multidrug transporter [K18139]
C2L65_25030: type I secretion protein TolC [K12340]
C2L65_38215: penicillin-binding protein [K05366; EC 2.4.99.28, 3.4.16.4]
C2L65_06715: penicillin-binding protein 1A [K05366; EC 2.4.99.28, 3.4.16.4]
C2L65_28060: penicillin-binding protein [K05366; EC 2.4.99.28, 3.4.16.4]
C2L65_14490: penicillin-binding protein 1A [K05366; EC 2.4.99.28, 3.4.16.4]
mrdA (C2L65_00230): penicillin-binding protein 2 [K05515; EC 3.4.16.4]
C2L65_27440: penicillin-binding protein 2 [K03587; EC 3.4.16.4]
C2L65_13830: penicillin-binding protein 2 [K03587; EC 3.4.16.4]
